Phytohormone action > abscisic acid > perception and signalling > receptor activities > regulatory phosphatase positive regulator (EAR1)
Allium sativum, MapMan bin assignment (PLAZA 5.0)

Identifier: 11.1.2.1.3
Parent bin: Phytohormone action > abscisic acid > perception and signalling > receptor activities

Genes assigned to this bin (2):
- Asa7G02626
- Asa7G02627
